A KEGG organism pathway
Organism: Acinetobacter seifertii (Prokaryotes > Bacteria > other Gammaproteobacteria > Acinetobacter)
The steps and any description are KEGG's general ones. This genome's genes are matched to them by orthology.

Reactions:
1D-myo-Inositol 3-phosphate => myo-Inositol. 1D-myo-Inositol 3-phosphate + H2O <=> myo-Inositol + Orthophosphate (R01187, EC 3.1.3.25). Catalysed by myo-inositol-1(or 4)-monophosphatase: I8T81_02115.
1-Phosphatidyl-D-myo-inositol => Inositol 1-phosphate. 1-Phosphatidyl-D-myo-inositol + H2O <=> Inositol 1-phosphate + 1,2-Diacyl-sn-glycerol (R03332, EC 3.1.4.3). Catalysed by phospholipase C: I8T81_07530, I8T81_18540.
Inositol 1-phosphate => myo-Inositol. Inositol 1-phosphate + H2O <=> myo-Inositol + Orthophosphate (R01185, EC 3.1.3.25). Catalysed by myo-inositol-1(or 4)-monophosphatase: I8T81_02115.
3-Oxopropanoate => Acetyl-CoA. 3-Oxopropanoate + CoA + NAD+ <=> Acetyl-CoA + CO2 + NADH + H+ (R00705, EC 1.2.1.18, 1.2.1.27). Catalysed by malonate-semialdehyde dehydrogenase (acetylating) / methylmalonate-semialdehyde dehydrogenase: I8T81_06415, I8T81_08485, I8T81_18185.
3-Oxopropanoate => Acetyl-CoA. 3-Oxopropanoate + CoA + NADP+ <=> Acetyl-CoA + CO2 + NADPH + H+ (R00706, EC 1.2.1.18). Catalysed by malonate-semialdehyde dehydrogenase (acetylating) / methylmalonate-semialdehyde dehydrogenase: I8T81_06415, I8T81_08485, I8T81_18185.
Glycerone phosphate => D-Glyceraldehyde 3-phosphate. D-Glyceraldehyde 3-phosphate <=> Glycerone phosphate (R01015, EC 5.3.1.1). Catalysed by triosephosphate isomerase (TIM): I8T81_17105.
myo-Inositol 4-phosphate => myo-Inositol. myo-Inositol 4-phosphate + H2O <=> myo-Inositol + Orthophosphate (R01186, EC 3.1.3.25). Catalysed by myo-inositol-1(or 4)-monophosphatase: I8T81_02115.

Name of this pathway: Inositol phosphate metabolism - Acinetobacter seifertii
KEGG pathway asei00562
Class: Metabolism > Carbohydrate metabolism
